Regulon: Tp57577_TGAC_v2_gene19058 targets (part 2 of 3)
Species: Trifolium pratense
Database: PlantRegMap
Method: promoter scan with the factor's binding motif, no further support

Genes with the motif in their promoter, continued:
Tp57577_TGAC_v2_gene7529 Tp57577_TGAC_v2_gene15715 Tp57577_TGAC_v2_gene28537 Tp57577_TGAC_v2_gene2149 Tp57577_TGAC_v2_gene27553 Tp57577_TGAC_v2_gene7781 Tp57577_TGAC_v2_gene9196 Tp57577_TGAC_v2_gene12726 Tp57577_TGAC_v2_gene13067 Tp57577_TGAC_v2_gene40427 Tp57577_TGAC_v2_gene19766 Tp57577_TGAC_v2_gene4775 Tp57577_TGAC_v2_gene26164 Tp57577_TGAC_v2_gene10373 Tp57577_TGAC_v2_gene27658 Tp57577_TGAC_v2_gene33348 Tp57577_TGAC_v2_gene39716 Tp57577_TGAC_v2_gene12203 Tp57577_TGAC_v2_gene37954 Tp57577_TGAC_v2_gene28914 Tp57577_TGAC_v2_gene11501 Tp57577_TGAC_v2_gene30457 Tp57577_TGAC_v2_gene1103 Tp57577_TGAC_v2_gene32966 Tp57577_TGAC_v2_gene37887
Tp57577_TGAC_v2_gene25408 Tp57577_TGAC_v2_gene6144 Tp57577_TGAC_v2_gene22929 Tp57577_TGAC_v2_gene29804 Tp57577_TGAC_v2_gene14899 Tp57577_TGAC_v2_gene21220 Tp57577_TGAC_v2_gene2643 Tp57577_TGAC_v2_gene33579 Tp57577_TGAC_v2_gene4436 Tp57577_TGAC_v2_gene36092 Tp57577_TGAC_v2_gene18657 Tp57577_TGAC_v2_gene32866 Tp57577_TGAC_v2_gene22636 Tp57577_TGAC_v2_gene12483 Tp57577_TGAC_v2_gene27848 Tp57577_TGAC_v2_gene11806 Tp57577_TGAC_v2_gene34436 Tp57577_TGAC_v2_gene11235 Tp57577_TGAC_v2_gene34781 Tp57577_TGAC_v2_gene588 Tp57577_TGAC_v2_gene13495 Tp57577_TGAC_v2_gene27877 Tp57577_TGAC_v2_gene48 Tp57577_TGAC_v2_gene2810 Tp57577_TGAC_v2_gene27439
Tp57577_TGAC_v2_gene3671 Tp57577_TGAC_v2_gene17149 Tp57577_TGAC_v2_gene15241 Tp57577_TGAC_v2_gene40172 Tp57577_TGAC_v2_gene13939 Tp57577_TGAC_v2_gene36827 Tp57577_TGAC_v2_gene20477 Tp57577_TGAC_v2_gene21194 Tp57577_TGAC_v2_gene7612 Tp57577_TGAC_v2_gene1185 Tp57577_TGAC_v2_gene11279 Tp57577_TGAC_v2_gene40440 Tp57577_TGAC_v2_gene15073 Tp57577_TGAC_v2_gene5807 Tp57577_TGAC_v2_gene32576 Tp57577_TGAC_v2_gene11475 Tp57577_TGAC_v2_gene38745 Tp57577_TGAC_v2_gene19151 Tp57577_TGAC_v2_gene36906 Tp57577_TGAC_v2_gene37523 Tp57577_TGAC_v2_gene19643 Tp57577_TGAC_v2_gene15256 Tp57577_TGAC_v2_gene1204 Tp57577_TGAC_v2_gene12357 Tp57577_TGAC_v2_gene16445
Tp57577_TGAC_v2_gene33387 Tp57577_TGAC_v2_gene22279 Tp57577_TGAC_v2_gene3123 Tp57577_TGAC_v2_gene22178 Tp57577_TGAC_v2_gene16755 Tp57577_TGAC_v2_gene29535 Tp57577_TGAC_v2_gene36565 Tp57577_TGAC_v2_gene40630 Tp57577_TGAC_v2_gene29433 Tp57577_TGAC_v2_gene7629 Tp57577_TGAC_v2_gene35272 Tp57577_TGAC_v2_gene32439 Tp57577_TGAC_v2_gene1742 Tp57577_TGAC_v2_gene34974 Tp57577_TGAC_v2_gene10596 Tp57577_TGAC_v2_gene35770 Tp57577_TGAC_v2_gene39107 Tp57577_TGAC_v2_gene4278 Tp57577_TGAC_v2_gene22513 Tp57577_TGAC_v2_gene29036 Tp57577_TGAC_v2_gene870 Tp57577_TGAC_v2_gene11367 Tp57577_TGAC_v2_gene10779 Tp57577_TGAC_v2_gene17334 Tp57577_TGAC_v2_gene25032
Tp57577_TGAC_v2_gene12473 Tp57577_TGAC_v2_gene3886 Tp57577_TGAC_v2_gene36733 Tp57577_TGAC_v2_gene7883 Tp57577_TGAC_v2_gene5886 Tp57577_TGAC_v2_gene17471 Tp57577_TGAC_v2_gene13558 Tp57577_TGAC_v2_gene22670 Tp57577_TGAC_v2_gene23526 Tp57577_TGAC_v2_gene2174 Tp57577_TGAC_v2_gene37562 Tp57577_TGAC_v2_gene9639 Tp57577_TGAC_v2_gene14567 Tp57577_TGAC_v2_gene2566 Tp57577_TGAC_v2_gene3164 Tp57577_TGAC_v2_gene7083 Tp57577_TGAC_v2_gene12188 Tp57577_TGAC_v2_gene38038 Tp57577_TGAC_v2_gene39636 Tp57577_TGAC_v2_gene30169 Tp57577_TGAC_v2_gene15560 Tp57577_TGAC_v2_gene31410 Tp57577_TGAC_v2_gene21295 Tp57577_TGAC_v2_gene37587 Tp57577_TGAC_v2_gene22964
Tp57577_TGAC_v2_gene36306 Tp57577_TGAC_v2_gene32005 Tp57577_TGAC_v2_gene37205 Tp57577_TGAC_v2_gene636 Tp57577_TGAC_v2_gene38769 Tp57577_TGAC_v2_gene16240 Tp57577_TGAC_v2_gene22553 Tp57577_TGAC_v2_gene12543 Tp57577_TGAC_v2_gene27648 Tp57577_TGAC_v2_gene18328 Tp57577_TGAC_v2_gene28799 Tp57577_TGAC_v2_gene30986 Tp57577_TGAC_v2_gene8789 Tp57577_TGAC_v2_gene11140 Tp57577_TGAC_v2_gene28307 Tp57577_TGAC_v2_gene11499 Tp57577_TGAC_v2_gene17478 Tp57577_TGAC_v2_gene32750 Tp57577_TGAC_v2_gene554 Tp57577_TGAC_v2_gene1542 Tp57577_TGAC_v2_gene17992 Tp57577_TGAC_v2_gene40715 Tp57577_TGAC_v2_gene21175 Tp57577_TGAC_v2_gene32130 Tp57577_TGAC_v2_gene36416
Tp57577_TGAC_v2_gene36675 Tp57577_TGAC_v2_gene6884 Tp57577_TGAC_v2_gene40393 Tp57577_TGAC_v2_gene8819 Tp57577_TGAC_v2_gene30388 Tp57577_TGAC_v2_gene5003 Tp57577_TGAC_v2_gene33868 Tp57577_TGAC_v2_gene744 Tp57577_TGAC_v2_gene36411 Tp57577_TGAC_v2_gene21542 Tp57577_TGAC_v2_gene33078 Tp57577_TGAC_v2_gene14611 Tp57577_TGAC_v2_gene12499 Tp57577_TGAC_v2_gene6867 Tp57577_TGAC_v2_gene19102 Tp57577_TGAC_v2_gene26230 Tp57577_TGAC_v2_gene38957 Tp57577_TGAC_v2_gene20017 Tp57577_TGAC_v2_gene13974 Tp57577_TGAC_v2_gene37078 Tp57577_TGAC_v2_gene21110 Tp57577_TGAC_v2_gene20155 Tp57577_TGAC_v2_gene35234 Tp57577_TGAC_v2_gene3782 Tp57577_TGAC_v2_gene310
Tp57577_TGAC_v2_gene17283 Tp57577_TGAC_v2_gene10399 Tp57577_TGAC_v2_gene36469 Tp57577_TGAC_v2_gene21149 Tp57577_TGAC_v2_gene16810 Tp57577_TGAC_v2_gene899 Tp57577_TGAC_v2_gene29887 Tp57577_TGAC_v2_gene31899 Tp57577_TGAC_v2_gene12129 Tp57577_TGAC_v2_gene36096 Tp57577_TGAC_v2_gene12382 Tp57577_TGAC_v2_gene32276 Tp57577_TGAC_v2_gene15815 Tp57577_TGAC_v2_gene29465 Tp57577_TGAC_v2_gene27526 Tp57577_TGAC_v2_gene38626 Tp57577_TGAC_v2_gene23153 Tp57577_TGAC_v2_gene9142 Tp57577_TGAC_v2_gene13581 Tp57577_TGAC_v2_gene12309 Tp57577_TGAC_v2_gene32262 Tp57577_TGAC_v2_gene9293 Tp57577_TGAC_v2_gene28353 Tp57577_TGAC_v2_gene22734 Tp57577_TGAC_v2_gene15488
Tp57577_TGAC_v2_gene16026 Tp57577_TGAC_v2_gene13124 Tp57577_TGAC_v2_gene39002 Tp57577_TGAC_v2_gene40323 Tp57577_TGAC_v2_gene29806 Tp57577_TGAC_v2_gene3922 Tp57577_TGAC_v2_gene15739 Tp57577_TGAC_v2_gene37005 Tp57577_TGAC_v2_gene23029 Tp57577_TGAC_v2_gene18789 Tp57577_TGAC_v2_gene17537 Tp57577_TGAC_v2_gene34431 Tp57577_TGAC_v2_gene35510 Tp57577_TGAC_v2_gene40470 Tp57577_TGAC_v2_gene21869 Tp57577_TGAC_v2_gene9227 Tp57577_TGAC_v2_gene40683 Tp57577_TGAC_v2_gene27231 Tp57577_TGAC_v2_gene141 Tp57577_TGAC_v2_gene14088 Tp57577_TGAC_v2_gene29955 Tp57577_TGAC_v2_gene22786 Tp57577_TGAC_v2_gene31150 Tp57577_TGAC_v2_gene6263 Tp57577_TGAC_v2_gene22009
Tp57577_TGAC_v2_gene31634 Tp57577_TGAC_v2_gene24684 Tp57577_TGAC_v2_gene12895 Tp57577_TGAC_v2_gene40046 Tp57577_TGAC_v2_gene39931 Tp57577_TGAC_v2_gene28013 Tp57577_TGAC_v2_gene23102 Tp57577_TGAC_v2_gene39961 Tp57577_TGAC_v2_gene15067 Tp57577_TGAC_v2_gene22961 Tp57577_TGAC_v2_gene24662 Tp57577_TGAC_v2_gene16641 Tp57577_TGAC_v2_gene16065 Tp57577_TGAC_v2_gene17445 Tp57577_TGAC_v2_gene27642 Tp57577_TGAC_v2_gene8853 Tp57577_TGAC_v2_gene9154 Tp57577_TGAC_v2_gene12968 Tp57577_TGAC_v2_gene16451 Tp57577_TGAC_v2_gene924 Tp57577_TGAC_v2_gene7756 Tp57577_TGAC_v2_gene1229 Tp57577_TGAC_v2_gene16971 Tp57577_TGAC_v2_gene38091 Tp57577_TGAC_v2_gene38291
Tp57577_TGAC_v2_gene36662 Tp57577_TGAC_v2_gene35434 Tp57577_TGAC_v2_gene6368 Tp57577_TGAC_v2_gene17667 Tp57577_TGAC_v2_gene4459 Tp57577_TGAC_v2_gene5221 Tp57577_TGAC_v2_gene9024 Tp57577_TGAC_v2_gene32145 Tp57577_TGAC_v2_gene309 Tp57577_TGAC_v2_gene9074 Tp57577_TGAC_v2_gene39445 Tp57577_TGAC_v2_gene39220 Tp57577_TGAC_v2_gene27569 Tp57577_TGAC_v2_gene6041 Tp57577_TGAC_v2_gene26476 Tp57577_TGAC_v2_gene21157 Tp57577_TGAC_v2_gene7958 Tp57577_TGAC_v2_gene26149 Tp57577_TGAC_v2_gene38277 Tp57577_TGAC_v2_gene39882 Tp57577_TGAC_v2_gene10624 Tp57577_TGAC_v2_gene7372 Tp57577_TGAC_v2_gene37275 Tp57577_TGAC_v2_gene16428 Tp57577_TGAC_v2_gene22340
Tp57577_TGAC_v2_gene13302 Tp57577_TGAC_v2_gene11025 Tp57577_TGAC_v2_gene17775 Tp57577_TGAC_v2_gene14292 Tp57577_TGAC_v2_gene886 Tp57577_TGAC_v2_gene16870 Tp57577_TGAC_v2_gene31784 Tp57577_TGAC_v2_gene27902 Tp57577_TGAC_v2_gene4742 Tp57577_TGAC_v2_gene4295 Tp57577_TGAC_v2_gene25610 Tp57577_TGAC_v2_gene17026 Tp57577_TGAC_v2_gene5686 Tp57577_TGAC_v2_gene1679 Tp57577_TGAC_v2_gene4860 Tp57577_TGAC_v2_gene21649 Tp57577_TGAC_v2_gene15760 Tp57577_TGAC_v2_gene15994 Tp57577_TGAC_v2_gene6788 Tp57577_TGAC_v2_gene15556 Tp57577_TGAC_v2_gene40075 Tp57577_TGAC_v2_gene34894 Tp57577_TGAC_v2_gene22136 Tp57577_TGAC_v2_gene27257 Tp57577_TGAC_v2_gene39178
Tp57577_TGAC_v2_gene31072 Tp57577_TGAC_v2_gene19934 Tp57577_TGAC_v2_gene30141 Tp57577_TGAC_v2_gene37083 Tp57577_TGAC_v2_gene27312 Tp57577_TGAC_v2_gene292 Tp57577_TGAC_v2_gene3430 Tp57577_TGAC_v2_gene7812 Tp57577_TGAC_v2_gene37938 Tp57577_TGAC_v2_gene39948 Tp57577_TGAC_v2_gene37483 Tp57577_TGAC_v2_gene31209 Tp57577_TGAC_v2_gene39150 Tp57577_TGAC_v2_gene31097 Tp57577_TGAC_v2_gene4569 Tp57577_TGAC_v2_gene7394 Tp57577_TGAC_v2_gene10968 Tp57577_TGAC_v2_gene20439 Tp57577_TGAC_v2_gene17327 Tp57577_TGAC_v2_gene1121 Tp57577_TGAC_v2_gene22702 Tp57577_TGAC_v2_gene9353 Tp57577_TGAC_v2_gene13201 Tp57577_TGAC_v2_gene17561 Tp57577_TGAC_v2_gene6769
Tp57577_TGAC_v2_gene36475 Tp57577_TGAC_v2_gene18427 Tp57577_TGAC_v2_gene11560 Tp57577_TGAC_v2_gene7531 Tp57577_TGAC_v2_gene8771 Tp57577_TGAC_v2_gene20495 Tp57577_TGAC_v2_gene21611 Tp57577_TGAC_v2_gene25450 Tp57577_TGAC_v2_gene21777 Tp57577_TGAC_v2_gene2297 Tp57577_TGAC_v2_gene26851 Tp57577_TGAC_v2_gene40056 Tp57577_TGAC_v2_gene5000 Tp57577_TGAC_v2_gene20176 Tp57577_TGAC_v2_gene40033 Tp57577_TGAC_v2_gene31270 Tp57577_TGAC_v2_gene16118 Tp57577_TGAC_v2_gene32653 Tp57577_TGAC_v2_gene20046 Tp57577_TGAC_v2_gene21851 Tp57577_TGAC_v2_gene4817 Tp57577_TGAC_v2_gene28383 Tp57577_TGAC_v2_gene8491 Tp57577_TGAC_v2_gene37585 Tp57577_TGAC_v2_gene40044
Tp57577_TGAC_v2_gene22762 Tp57577_TGAC_v2_gene1871 Tp57577_TGAC_v2_gene8178 Tp57577_TGAC_v2_gene849 Tp57577_TGAC_v2_gene7311 Tp57577_TGAC_v2_gene13502 Tp57577_TGAC_v2_gene5594 Tp57577_TGAC_v2_gene26465 Tp57577_TGAC_v2_gene23647 Tp57577_TGAC_v2_gene27746 Tp57577_TGAC_v2_gene10226 Tp57577_TGAC_v2_gene7927 Tp57577_TGAC_v2_gene19918 Tp57577_TGAC_v2_gene3027 Tp57577_TGAC_v2_gene36754 Tp57577_TGAC_v2_gene34397 Tp57577_TGAC_v2_gene24044 Tp57577_TGAC_v2_gene4001 Tp57577_TGAC_v2_gene24220 Tp57577_TGAC_v2_gene1173 Tp57577_TGAC_v2_gene23953 Tp57577_TGAC_v2_gene21038 Tp57577_TGAC_v2_gene40763 Tp57577_TGAC_v2_gene28967 Tp57577_TGAC_v2_gene7252
Tp57577_TGAC_v2_gene1250 Tp57577_TGAC_v2_gene37480 Tp57577_TGAC_v2_gene32258 Tp57577_TGAC_v2_gene23838 Tp57577_TGAC_v2_gene9769 Tp57577_TGAC_v2_gene40398 Tp57577_TGAC_v2_gene14548 Tp57577_TGAC_v2_gene1166 Tp57577_TGAC_v2_gene23765 Tp57577_TGAC_v2_gene7508 Tp57577_TGAC_v2_gene25456 Tp57577_TGAC_v2_gene16464 Tp57577_TGAC_v2_gene2100 Tp57577_TGAC_v2_gene1878 Tp57577_TGAC_v2_gene35099 Tp57577_TGAC_v2_gene31641 Tp57577_TGAC_v2_gene14722 Tp57577_TGAC_v2_gene2550 Tp57577_TGAC_v2_gene5264 Tp57577_TGAC_v2_gene28965 Tp57577_TGAC_v2_gene33763 Tp57577_TGAC_v2_gene18580 Tp57577_TGAC_v2_gene11771 Tp57577_TGAC_v2_gene9545 Tp57577_TGAC_v2_gene25295
Tp57577_TGAC_v2_gene8635 Tp57577_TGAC_v2_gene26952 Tp57577_TGAC_v2_gene8042 Tp57577_TGAC_v2_gene326 Tp57577_TGAC_v2_gene34335 Tp57577_TGAC_v2_gene6260 Tp57577_TGAC_v2_gene35919 Tp57577_TGAC_v2_gene21265 Tp57577_TGAC_v2_gene18391 Tp57577_TGAC_v2_gene29471 Tp57577_TGAC_v2_gene28391 Tp57577_TGAC_v2_gene12829 Tp57577_TGAC_v2_gene26181 Tp57577_TGAC_v2_gene4116 Tp57577_TGAC_v2_gene13913 Tp57577_TGAC_v2_gene6550 Tp57577_TGAC_v2_gene3527 Tp57577_TGAC_v2_gene16484 Tp57577_TGAC_v2_gene25826 Tp57577_TGAC_v2_gene21549 Tp57577_TGAC_v2_gene33258 Tp57577_TGAC_v2_gene14369 Tp57577_TGAC_v2_gene4839 Tp57577_TGAC_v2_gene3812 Tp57577_TGAC_v2_gene40207
Tp57577_TGAC_v2_gene8292 Tp57577_TGAC_v2_gene27105 Tp57577_TGAC_v2_gene15885 Tp57577_TGAC_v2_gene13433 Tp57577_TGAC_v2_gene29029 Tp57577_TGAC_v2_gene31474 Tp57577_TGAC_v2_gene33462 Tp57577_TGAC_v2_gene29254 Tp57577_TGAC_v2_gene9928 Tp57577_TGAC_v2_gene9794 Tp57577_TGAC_v2_gene30446 Tp57577_TGAC_v2_gene40853 Tp57577_TGAC_v2_gene18914 Tp57577_TGAC_v2_gene33193 Tp57577_TGAC_v2_gene40591 Tp57577_TGAC_v2_gene135 Tp57577_TGAC_v2_gene28125 Tp57577_TGAC_v2_gene25565 Tp57577_TGAC_v2_gene16249 Tp57577_TGAC_v2_gene10255 Tp57577_TGAC_v2_gene1147 Tp57577_TGAC_v2_gene16667 Tp57577_TGAC_v2_gene38204 Tp57577_TGAC_v2_gene10627 Tp57577_TGAC_v2_gene16906
Tp57577_TGAC_v2_gene20129 Tp57577_TGAC_v2_gene26297 Tp57577_TGAC_v2_gene36728 Tp57577_TGAC_v2_gene10384 Tp57577_TGAC_v2_gene23027 Tp57577_TGAC_v2_gene39805 Tp57577_TGAC_v2_gene24434 Tp57577_TGAC_v2_gene16347 Tp57577_TGAC_v2_gene35950 Tp57577_TGAC_v2_gene3643 Tp57577_TGAC_v2_gene301 Tp57577_TGAC_v2_gene37511 Tp57577_TGAC_v2_gene19885 Tp57577_TGAC_v2_gene14777 Tp57577_TGAC_v2_gene15088 Tp57577_TGAC_v2_gene19083 Tp57577_TGAC_v2_gene6364 Tp57577_TGAC_v2_gene27192 Tp57577_TGAC_v2_gene32176 Tp57577_TGAC_v2_gene20552 Tp57577_TGAC_v2_gene20661 Tp57577_TGAC_v2_gene29165 Tp57577_TGAC_v2_gene10393 Tp57577_TGAC_v2_gene38169 Tp57577_TGAC_v2_gene32506
Tp57577_TGAC_v2_gene22896 Tp57577_TGAC_v2_gene38189 Tp57577_TGAC_v2_gene30616 Tp57577_TGAC_v2_gene10655 Tp57577_TGAC_v2_gene31976 Tp57577_TGAC_v2_gene4917 Tp57577_TGAC_v2_gene3168 Tp57577_TGAC_v2_gene4774 Tp57577_TGAC_v2_gene37446 Tp57577_TGAC_v2_gene5530 Tp57577_TGAC_v2_gene13287 Tp57577_TGAC_v2_gene36588 Tp57577_TGAC_v2_gene29461 Tp57577_TGAC_v2_gene7668 Tp57577_TGAC_v2_gene37302 Tp57577_TGAC_v2_gene32570 Tp57577_TGAC_v2_gene37990 Tp57577_TGAC_v2_gene8876 Tp57577_TGAC_v2_gene33260 Tp57577_TGAC_v2_gene24931 Tp57577_TGAC_v2_gene21623 Tp57577_TGAC_v2_gene16188 Tp57577_TGAC_v2_gene17653 Tp57577_TGAC_v2_gene696 Tp57577_TGAC_v2_gene17940
Tp57577_TGAC_v2_gene28936 Tp57577_TGAC_v2_gene21619 Tp57577_TGAC_v2_gene28718 Tp57577_TGAC_v2_gene18897 Tp57577_TGAC_v2_gene33352 Tp57577_TGAC_v2_gene33099 Tp57577_TGAC_v2_gene1781 Tp57577_TGAC_v2_gene30501 Tp57577_TGAC_v2_gene1587 Tp57577_TGAC_v2_gene15889 Tp57577_TGAC_v2_gene19355 Tp57577_TGAC_v2_gene24983 Tp57577_TGAC_v2_gene33578 Tp57577_TGAC_v2_gene21434 Tp57577_TGAC_v2_gene28836 Tp57577_TGAC_v2_gene21551 Tp57577_TGAC_v2_gene27128 Tp57577_TGAC_v2_gene16729 Tp57577_TGAC_v2_gene23718 Tp57577_TGAC_v2_gene7104 Tp57577_TGAC_v2_gene6235 Tp57577_TGAC_v2_gene34069 Tp57577_TGAC_v2_gene11201 Tp57577_TGAC_v2_gene33574 Tp57577_TGAC_v2_gene15463
Tp57577_TGAC_v2_gene12814 Tp57577_TGAC_v2_gene34316 Tp57577_TGAC_v2_gene7344 Tp57577_TGAC_v2_gene24470 Tp57577_TGAC_v2_gene37405 Tp57577_TGAC_v2_gene17130 Tp57577_TGAC_v2_gene16571 Tp57577_TGAC_v2_gene29513 Tp57577_TGAC_v2_gene37544 Tp57577_TGAC_v2_gene5622 Tp57577_TGAC_v2_gene22599 Tp57577_TGAC_v2_gene13866 Tp57577_TGAC_v2_gene13258 Tp57577_TGAC_v2_gene1359 Tp57577_TGAC_v2_gene12797 Tp57577_TGAC_v2_gene7335 Tp57577_TGAC_v2_gene5276 Tp57577_TGAC_v2_gene20566 Tp57577_TGAC_v2_gene39692 Tp57577_TGAC_v2_gene16094 Tp57577_TGAC_v2_gene28763 Tp57577_TGAC_v2_gene24141 Tp57577_TGAC_v2_gene14235 Tp57577_TGAC_v2_gene12186 Tp57577_TGAC_v2_gene23744
Tp57577_TGAC_v2_gene29232 Tp57577_TGAC_v2_gene32949 Tp57577_TGAC_v2_gene4317 Tp57577_TGAC_v2_gene30921 Tp57577_TGAC_v2_gene11084 Tp57577_TGAC_v2_gene37410 Tp57577_TGAC_v2_gene15509 Tp57577_TGAC_v2_gene13499 Tp57577_TGAC_v2_gene10209 Tp57577_TGAC_v2_gene29617 Tp57577_TGAC_v2_gene36389 Tp57577_TGAC_v2_gene34229 Tp57577_TGAC_v2_gene27322 Tp57577_TGAC_v2_gene37906 Tp57577_TGAC_v2_gene26162 Tp57577_TGAC_v2_gene11311 Tp57577_TGAC_v2_gene19128 Tp57577_TGAC_v2_gene29649 Tp57577_TGAC_v2_gene39771 Tp57577_TGAC_v2_gene5922 Tp57577_TGAC_v2_gene11007 Tp57577_TGAC_v2_gene37090 Tp57577_TGAC_v2_gene36013 Tp57577_TGAC_v2_gene14634 Tp57577_TGAC_v2_gene35920
Tp57577_TGAC_v2_gene37970 Tp57577_TGAC_v2_gene15949 Tp57577_TGAC_v2_gene11511 Tp57577_TGAC_v2_gene16973 Tp57577_TGAC_v2_gene10546 Tp57577_TGAC_v2_gene30726 Tp57577_TGAC_v2_gene9900 Tp57577_TGAC_v2_gene33792 Tp57577_TGAC_v2_gene8488 Tp57577_TGAC_v2_gene18272 Tp57577_TGAC_v2_gene36531 Tp57577_TGAC_v2_gene39836 Tp57577_TGAC_v2_gene6824 Tp57577_TGAC_v2_gene18320 Tp57577_TGAC_v2_gene28263 Tp57577_TGAC_v2_gene25040 Tp57577_TGAC_v2_gene17463 Tp57577_TGAC_v2_gene20890 Tp57577_TGAC_v2_gene1434 Tp57577_TGAC_v2_gene5420 Tp57577_TGAC_v2_gene33 Tp57577_TGAC_v2_gene11864 Tp57577_TGAC_v2_gene25457 Tp57577_TGAC_v2_gene23545 Tp57577_TGAC_v2_gene27823
Tp57577_TGAC_v2_gene25613 Tp57577_TGAC_v2_gene11829 Tp57577_TGAC_v2_gene15381 Tp57577_TGAC_v2_gene38369 Tp57577_TGAC_v2_gene27691 Tp57577_TGAC_v2_gene34748 Tp57577_TGAC_v2_gene3255 Tp57577_TGAC_v2_gene17630 Tp57577_TGAC_v2_gene21837 Tp57577_TGAC_v2_gene29895 Tp57577_TGAC_v2_gene33007 Tp57577_TGAC_v2_gene27881 Tp57577_TGAC_v2_gene34260 Tp57577_TGAC_v2_gene25598 Tp57577_TGAC_v2_gene38068 Tp57577_TGAC_v2_gene39696 Tp57577_TGAC_v2_gene20957 Tp57577_TGAC_v2_gene29236 Tp57577_TGAC_v2_gene28962 Tp57577_TGAC_v2_gene27190 Tp57577_TGAC_v2_gene13323 Tp57577_TGAC_v2_gene1526 Tp57577_TGAC_v2_gene25753 Tp57577_TGAC_v2_gene24457 Tp57577_TGAC_v2_gene24690
Tp57577_TGAC_v2_gene1538 Tp57577_TGAC_v2_gene9991 Tp57577_TGAC_v2_gene30202 Tp57577_TGAC_v2_gene9053 Tp57577_TGAC_v2_gene40370 Tp57577_TGAC_v2_gene22647 Tp57577_TGAC_v2_gene9495 Tp57577_TGAC_v2_gene12727 Tp57577_TGAC_v2_gene37626 Tp57577_TGAC_v2_gene15121 Tp57577_TGAC_v2_gene17448 Tp57577_TGAC_v2_gene18376 Tp57577_TGAC_v2_gene37075 Tp57577_TGAC_v2_gene14907 Tp57577_TGAC_v2_gene40322 Tp57577_TGAC_v2_gene26576 Tp57577_TGAC_v2_gene14159 Tp57577_TGAC_v2_gene21450 Tp57577_TGAC_v2_gene32093 Tp57577_TGAC_v2_gene7415 Tp57577_TGAC_v2_gene17905 Tp57577_TGAC_v2_gene2926 Tp57577_TGAC_v2_gene35787 Tp57577_TGAC_v2_gene20504 Tp57577_TGAC_v2_gene6022
Tp57577_TGAC_v2_gene27138 Tp57577_TGAC_v2_gene21168 Tp57577_TGAC_v2_gene12613 Tp57577_TGAC_v2_gene37904 Tp57577_TGAC_v2_gene34749 Tp57577_TGAC_v2_gene5558 Tp57577_TGAC_v2_gene14862 Tp57577_TGAC_v2_gene40476 Tp57577_TGAC_v2_gene20003 Tp57577_TGAC_v2_gene35931 Tp57577_TGAC_v2_gene6176 Tp57577_TGAC_v2_gene19008 Tp57577_TGAC_v2_gene39664 Tp57577_TGAC_v2_gene609 Tp57577_TGAC_v2_gene9691 Tp57577_TGAC_v2_gene27856 Tp57577_TGAC_v2_gene2554 Tp57577_TGAC_v2_gene26949 Tp57577_TGAC_v2_gene37865 Tp57577_TGAC_v2_gene37401 Tp57577_TGAC_v2_gene21441 Tp57577_TGAC_v2_gene36929 Tp57577_TGAC_v2_gene8393 Tp57577_TGAC_v2_gene4913 Tp57577_TGAC_v2_gene15616
Tp57577_TGAC_v2_gene21503 Tp57577_TGAC_v2_gene6889 Tp57577_TGAC_v2_gene32629 Tp57577_TGAC_v2_gene25185 Tp57577_TGAC_v2_gene4773 Tp57577_TGAC_v2_gene36112 Tp57577_TGAC_v2_gene33082 Tp57577_TGAC_v2_gene8389 Tp57577_TGAC_v2_gene16984 Tp57577_TGAC_v2_gene7642 Tp57577_TGAC_v2_gene37057 Tp57577_TGAC_v2_gene4063 Tp57577_TGAC_v2_gene20185 Tp57577_TGAC_v2_gene27525 Tp57577_TGAC_v2_gene32685 Tp57577_TGAC_v2_gene12812 Tp57577_TGAC_v2_gene22698 Tp57577_TGAC_v2_gene28407 Tp57577_TGAC_v2_gene29740 Tp57577_TGAC_v2_gene31124 Tp57577_TGAC_v2_gene31672 Tp57577_TGAC_v2_gene8354 Tp57577_TGAC_v2_gene6422 Tp57577_TGAC_v2_gene22054 Tp57577_TGAC_v2_gene40309
Tp57577_TGAC_v2_gene40011 Tp57577_TGAC_v2_gene29855 Tp57577_TGAC_v2_gene37766 Tp57577_TGAC_v2_gene26862 Tp57577_TGAC_v2_gene34928 Tp57577_TGAC_v2_gene20058 Tp57577_TGAC_v2_gene35178 Tp57577_TGAC_v2_gene34002 Tp57577_TGAC_v2_gene20825 Tp57577_TGAC_v2_gene40048 Tp57577_TGAC_v2_gene30836 Tp57577_TGAC_v2_gene36014 Tp57577_TGAC_v2_gene24421 Tp57577_TGAC_v2_gene18137 Tp57577_TGAC_v2_gene1638 Tp57577_TGAC_v2_gene29608 Tp57577_TGAC_v2_gene28068 Tp57577_TGAC_v2_gene38374 Tp57577_TGAC_v2_gene31021 Tp57577_TGAC_v2_gene35094 Tp57577_TGAC_v2_gene40104 Tp57577_TGAC_v2_gene11225 Tp57577_TGAC_v2_gene17150 Tp57577_TGAC_v2_gene33804 Tp57577_TGAC_v2_gene865
Tp57577_TGAC_v2_gene22714 Tp57577_TGAC_v2_gene9588 Tp57577_TGAC_v2_gene22700 Tp57577_TGAC_v2_gene28701 Tp57577_TGAC_v2_gene30661 Tp57577_TGAC_v2_gene10173 Tp57577_TGAC_v2_gene31512 Tp57577_TGAC_v2_gene12258 Tp57577_TGAC_v2_gene12 Tp57577_TGAC_v2_gene27369 Tp57577_TGAC_v2_gene21198 Tp57577_TGAC_v2_gene7981 Tp57577_TGAC_v2_gene7077 Tp57577_TGAC_v2_gene7277 Tp57577_TGAC_v2_gene23273 Tp57577_TGAC_v2_gene31769 Tp57577_TGAC_v2_gene13559 Tp57577_TGAC_v2_gene26383 Tp57577_TGAC_v2_gene10898 Tp57577_TGAC_v2_gene15364 Tp57577_TGAC_v2_gene36166 Tp57577_TGAC_v2_gene16550 Tp57577_TGAC_v2_gene2543 Tp57577_TGAC_v2_gene13968 Tp57577_TGAC_v2_gene29876
Tp57577_TGAC_v2_gene19891 Tp57577_TGAC_v2_gene28398 Tp57577_TGAC_v2_gene32340 Tp57577_TGAC_v2_gene11426 Tp57577_TGAC_v2_gene22767 Tp57577_TGAC_v2_gene28900 Tp57577_TGAC_v2_gene28254 Tp57577_TGAC_v2_gene3588 Tp57577_TGAC_v2_gene31846 Tp57577_TGAC_v2_gene18644 Tp57577_TGAC_v2_gene32944 Tp57577_TGAC_v2_gene19810 Tp57577_TGAC_v2_gene28197 Tp57577_TGAC_v2_gene2496 Tp57577_TGAC_v2_gene34132 Tp57577_TGAC_v2_gene6171 Tp57577_TGAC_v2_gene31571 Tp57577_TGAC_v2_gene25894 Tp57577_TGAC_v2_gene2302 Tp57577_TGAC_v2_gene19759 Tp57577_TGAC_v2_gene38434 Tp57577_TGAC_v2_gene10903 Tp57577_TGAC_v2_gene7035 Tp57577_TGAC_v2_gene28483 Tp57577_TGAC_v2_gene1855
Tp57577_TGAC_v2_gene28664 Tp57577_TGAC_v2_gene32938 Tp57577_TGAC_v2_gene7930 Tp57577_TGAC_v2_gene18763 Tp57577_TGAC_v2_gene6759 Tp57577_TGAC_v2_gene19798 Tp57577_TGAC_v2_gene12932 Tp57577_TGAC_v2_gene40596 Tp57577_TGAC_v2_gene20093 Tp57577_TGAC_v2_gene665 Tp57577_TGAC_v2_gene24694 Tp57577_TGAC_v2_gene5208 Tp57577_TGAC_v2_gene10660 Tp57577_TGAC_v2_gene39786 Tp57577_TGAC_v2_gene26531 Tp57577_TGAC_v2_gene22012 Tp57577_TGAC_v2_gene18640 Tp57577_TGAC_v2_gene19022 Tp57577_TGAC_v2_gene35169 Tp57577_TGAC_v2_gene11814 Tp57577_TGAC_v2_gene4014 Tp57577_TGAC_v2_gene28387 Tp57577_TGAC_v2_gene35051 Tp57577_TGAC_v2_gene14036 Tp57577_TGAC_v2_gene14562
Tp57577_TGAC_v2_gene12981 Tp57577_TGAC_v2_gene5556 Tp57577_TGAC_v2_gene19786 Tp57577_TGAC_v2_gene31254 Tp57577_TGAC_v2_gene34130 Tp57577_TGAC_v2_gene35861 Tp57577_TGAC_v2_gene10008 Tp57577_TGAC_v2_gene18818 Tp57577_TGAC_v2_gene20395 Tp57577_TGAC_v2_gene30746 Tp57577_TGAC_v2_gene35009 Tp57577_TGAC_v2_gene34020 Tp57577_TGAC_v2_gene40122 Tp57577_TGAC_v2_gene26350 Tp57577_TGAC_v2_gene24064 Tp57577_TGAC_v2_gene2908 Tp57577_TGAC_v2_gene33802 Tp57577_TGAC_v2_gene13627 Tp57577_TGAC_v2_gene31570 Tp57577_TGAC_v2_gene16761 Tp57577_TGAC_v2_gene34340 Tp57577_TGAC_v2_gene2651 Tp57577_TGAC_v2_gene31001 Tp57577_TGAC_v2_gene9375 Tp57577_TGAC_v2_gene9096
Tp57577_TGAC_v2_gene30554 Tp57577_TGAC_v2_gene30012 Tp57577_TGAC_v2_gene21477 Tp57577_TGAC_v2_gene29777 Tp57577_TGAC_v2_gene21386 Tp57577_TGAC_v2_gene17072 Tp57577_TGAC_v2_gene8921 Tp57577_TGAC_v2_gene22089 Tp57577_TGAC_v2_gene24979 Tp57577_TGAC_v2_gene8183 Tp57577_TGAC_v2_gene24649 Tp57577_TGAC_v2_gene27833 Tp57577_TGAC_v2_gene30872 Tp57577_TGAC_v2_gene5361 Tp57577_TGAC_v2_gene35268 Tp57577_TGAC_v2_gene7972 Tp57577_TGAC_v2_gene24078 Tp57577_TGAC_v2_gene4313 Tp57577_TGAC_v2_gene40824 Tp57577_TGAC_v2_gene37976 Tp57577_TGAC_v2_gene22076 Tp57577_TGAC_v2_gene5367 Tp57577_TGAC_v2_gene34535 Tp57577_TGAC_v2_gene16329 Tp57577_TGAC_v2_gene36951
Tp57577_TGAC_v2_gene14035 Tp57577_TGAC_v2_gene11581 Tp57577_TGAC_v2_gene2621 Tp57577_TGAC_v2_gene25950 Tp57577_TGAC_v2_gene11868 Tp57577_TGAC_v2_gene22093 Tp57577_TGAC_v2_gene21993 Tp57577_TGAC_v2_gene35050 Tp57577_TGAC_v2_gene15614 Tp57577_TGAC_v2_gene21464 Tp57577_TGAC_v2_gene21718 Tp57577_TGAC_v2_gene9640 Tp57577_TGAC_v2_gene31257 Tp57577_TGAC_v2_gene39153 Tp57577_TGAC_v2_gene6992 Tp57577_TGAC_v2_gene7892 Tp57577_TGAC_v2_gene7167 Tp57577_TGAC_v2_gene40666 Tp57577_TGAC_v2_gene30023 Tp57577_TGAC_v2_gene18993 Tp57577_TGAC_v2_gene15320 Tp57577_TGAC_v2_gene18734 Tp57577_TGAC_v2_gene2075 Tp57577_TGAC_v2_gene26241 Tp57577_TGAC_v2_gene5583
Tp57577_TGAC_v2_gene6733 Tp57577_TGAC_v2_gene6196 Tp57577_TGAC_v2_gene15730 Tp57577_TGAC_v2_gene810 Tp57577_TGAC_v2_gene35893 Tp57577_TGAC_v2_gene54 Tp57577_TGAC_v2_gene23018 Tp57577_TGAC_v2_gene7306 Tp57577_TGAC_v2_gene36976 Tp57577_TGAC_v2_gene17340 Tp57577_TGAC_v2_gene28196 Tp57577_TGAC_v2_gene38160 Tp57577_TGAC_v2_gene23871 Tp57577_TGAC_v2_gene33344 Tp57577_TGAC_v2_gene13354 Tp57577_TGAC_v2_gene16353 Tp57577_TGAC_v2_gene6917 Tp57577_TGAC_v2_gene19535 Tp57577_TGAC_v2_gene40152 Tp57577_TGAC_v2_gene28103 Tp57577_TGAC_v2_gene38589 Tp57577_TGAC_v2_gene37892 Tp57577_TGAC_v2_gene36303 Tp57577_TGAC_v2_gene19869 Tp57577_TGAC_v2_gene6179
